Lysine biosynthesis - Bacillus carboniphilus
KEGG pathway bcao00300
Organism: Bacillus carboniphilus (Prokaryotes > Bacteria > Bacilli > Bacillus)
The steps and any description are KEGG's general ones. This genome's genes are matched to them by orthology.
Class: Metabolism > Amino acid metabolism

## Lysine biosynthesis, acetyl-DAP pathway, aspartate => lysine (module M00525, partly present)
(1) L-Aspartate => 4-Phospho-L-aspartate. ATP + L-Aspartate <=> ADP + 4-Phospho-L-aspartate (R00480, EC 2.7.2.4). Catalysed by aspartate kinase: dapG (LC087_04835), LC087_08595.
(2) 4-Phospho-L-aspartate => L-Aspartate 4-semialdehyde. L-Aspartate 4-semialdehyde + Orthophosphate + NADP+ <=> 4-Phospho-L-aspartate + NADPH + H+ (R02291, EC 1.2.1.11). Catalysed by aspartate-semialdehyde dehydrogenase: LC087_04840.
(3) L-Aspartate 4-semialdehyde => (2S,4S)-4-Hydroxy-2,3,4,5-tetrahydrodipicolinate. L-Aspartate 4-semialdehyde + Pyruvate <=> (2S,4S)-4-Hydroxy-2,3,4,5-tetrahydrodipicolinate + H2O (R10147, EC 4.3.3.7). Catalysed by 4-hydroxy-tetrahydrodipicolinate synthase: dapA (LC087_04830).
(4) (2S,4S)-4-Hydroxy-2,3,4,5-tetrahydrodipicolinate => 2,3,4,5-Tetrahydrodipicolinate. 2,3,4,5-Tetrahydrodipicolinate + NAD+ + H2O <=> (2S,4S)-4-Hydroxy-2,3,4,5-tetrahydrodipicolinate + NADH + H+ (R04198, EC 1.17.1.8). Catalysed by 4-hydroxy-tetrahydrodipicolinate reductase: dapB (LC087_06170). Alternatively: 2,3,4,5-Tetrahydrodipicolinate + NADP+ + H2O <=> (2S,4S)-4-Hydroxy-2,3,4,5-tetrahydrodipicolinate + NADPH + H+ (R04199, EC 1.17.1.8). Catalysed by 4-hydroxy-tetrahydrodipicolinate reductase: dapB.
(5) 2,3,4,5-Tetrahydrodipicolinate => N-Acetyl-L-2-amino-6-oxopimelate. 2,3,4,5-Tetrahydrodipicolinate + Acetyl-CoA + H2O <=> N-Acetyl-L-2-amino-6-oxopimelate + CoA (R04364, EC 2.3.1.89). Catalysed by tetrahydrodipicolinate N-acetyltransferase: dapD (LC087_03095).
(6) N-Acetyl-L-2-amino-6-oxopimelate => N6-Acetyl-LL-2,6-diaminoheptanedioate. N6-Acetyl-LL-2,6-diaminoheptanedioate + 2-Oxoglutarate <=> N-Acetyl-L-2-amino-6-oxopimelate + L-Glutamate (R04467, EC 2.6.1.-). Catalysed by aminotransferase: LC087_02970.
(7) N6-Acetyl-LL-2,6-diaminoheptanedioate <=> LL-2,6-Diaminoheptanedioate. N6-Acetyl-LL-2,6-diaminoheptanedioate + H2O <=> Acetate + LL-2,6-Diaminoheptanedioate (R02733, EC 3.5.1.47). Catalysed by N-acetyldiaminopimelate deacetylase: LC087_03100.
(8) LL-2,6-Diaminoheptanedioate <=> meso-2,6-Diaminoheptanedioate (R02735, EC 5.1.1.7). Catalysed by diaminopimelate epimerase: dapF (LC087_10115).
(9) meso-2,6-Diaminoheptanedioate => L-Lysine. Reaction R00451. No gene is listed for this step.

## Further reactions
- N-Succinyl-2-L-amino-6-oxoheptanedioate <=> N-Succinyl-LL-2,6-diaminoheptanedioate. N-Succinyl-LL-2,6-diaminoheptanedioate + 2-Oxoglutarate <=> N-Succinyl-2-L-amino-6-oxoheptanedioate + L-Glutamate (R04475, EC 2.6.1.17). Catalysed by acetylornithine/N-succinyldiaminopimelate aminotransferase: LC087_01495.
- UDP-N-acetylmuramoyl-L-alanyl-gamma-D-glutamyl-meso-2,6-diaminopimelate => UDP-N-acetylmuramoyl-L-alanyl-D-glutamyl-6-carboxy-L-lysyl-D-alanyl-D-alanine. ATP + UDP-N-acetylmuramoyl-L-alanyl-gamma-D-glutamyl-meso-2,6-diaminopimelate + D-Alanyl-D-alanine <=> ADP + Orthophosphate + UDP-N-acetylmuramoyl-L-alanyl-D-glutamyl-6-carboxy-L-lysyl-D-alanyl-D-alanine (R04617, EC 6.3.2.10). Catalysed by UDP-N-acetylmuramoyl-tripeptide--D-alanyl-D-alanine ligase: LC087_02655, murF (LC087_02660).
- L-Homoserine <=> L-Aspartate 4-semialdehyde. L-Homoserine + NAD+ <=> L-Aspartate 4-semialdehyde + NADH + H+ (R01773, EC 1.1.1.3). Catalysed by homoserine dehydrogenase: LC087_10190.
- L-Homoserine <=> L-Aspartate 4-semialdehyde. L-Homoserine + NADP+ <=> L-Aspartate 4-semialdehyde + NADPH + H+ (R01775, EC 1.1.1.3). Catalysed by homoserine dehydrogenase: LC087_10190.
